Organism: Henriciella barbarensis. Proteins placed by automatic annotation (unreviewed entries).

Member: glycerol-3-phosphate dehydrogenase [NAD(P)(+)] (EC 1.1.1.94); glycerol-3-phosphate dehydrogenase (NAD(+)) (EC 1.1.1.8). Genes: gpsA (D1224_08365, A0A399R0C0)
  sn-glycerol 3-phosphate + NAD(+) = dihydroxyacetone phosphate + NADH + H(+) [RHEA:11092]
  sn-glycerol 3-phosphate + NADP(+) = dihydroxyacetone phosphate + NADPH + H(+) [RHEA:11096]

Pathway: glycerophospholipid metabolism (membrane lipid metabolism) in Henriciella barbarensis.
